Organism: Oxalobacter paraformigenes. Proteins placed by automatic annotation (unreviewed entries).

Sub-pathway: protein N(6)-(lipoyl)lysine from octanoyl-[acyl-carrier-protein]
Step 1 of 2: lipoyl(octanoyl) transferase (EC 2.3.1.181). Genes: lipB (OFAG_01796, C3X607)
  octanoyl-[ACP] + L-lysyl-[protein] = N(6)-octanoyl-L-lysyl-[protein] + holo-[ACP] + H(+) [RHEA:17665]
Step 2 of 2: lipoyl synthase (EC 2.8.1.8). Genes: lipA (OFAG_01797, C3X608)
  [[Fe-S] cluster scaffold protein carrying a second [4Fe-4S](2+) cluster] + N(6)-octanoyl-L-lysyl-[protein] + 2 oxidized [2Fe-2S]-[ferredoxin] + 2 S-adenosyl-L-methionine + 4 H(+) = [[Fe-S] cluster scaffold protein] + N(6)-[(R)-dihydrolipoyl]-L-lysyl-[protein] + 4 Fe(3+) + 2 hydrogen sulfide + 2 5'-deoxyadenosine + 2 L-methionine + 2 reduced [2Fe-2S]-[ferredoxin] [RHEA:16585]

Pathway: protein lipoylation via endogenous pathway (protein modification) in Oxalobacter paraformigenes.
